Lipid metabolism > glycerolipid biosynthesis > phosphatidylethanolamine > CDP-ethanolamine pathway > aminoalcohol phosphotransferase
Setaria viridis, MapMan bin assignment (PLAZA 5.0)

Identifier: 5.2.4.1.4
Parent bin: Lipid metabolism > glycerolipid biosynthesis > phosphatidylethanolamine > CDP-ethanolamine pathway

Genes assigned to this bin (2):
- LOC117853953 (choline/ethanolaminephosphotransferase 1)
- LOC117841388 (choline/ethanolaminephosphotransferase 1)
